L-lysine biosynthesis via AAA pathway in Ophiocordyceps polyrhachis-furcata BCC 54312

Class: Amino-acid biosynthesis. Proteins placed by automatic annotation (unreviewed entries).

Sub-pathway: L-alpha-aminoadipate from 2-oxoglutarate
Step 1 of 5: homocitrate synthase (EC 2.3.3.14). Genes: L249_1869 (A0A367LRW6)
  acetyl-CoA + 2-oxoglutarate + H2O = (2R)-homocitrate + CoA + H(+) [RHEA:12929]
Step 3 of 5: homoaconitate hydratase (EC 4.2.1.36). Genes: L249_8572 (A0A367L764)
  (2R,3S)-homoisocitrate = cis-homoaconitate + H2O [RHEA:15485]

Sub-pathway: L-lysine from L-alpha-aminoadipate (fungal route)
Step 1 of 3: L-2-aminoadipate reductase (EC 1.2.1.95); L-aminoadipate-semialdehyde dehydrogenase (EC 1.2.1.31). Genes: L249_1733 (A0A367LQ12)
  (S)-2-amino-6-oxohexanoate + AMP + diphosphate + NADP(+) = L-2-aminoadipate + NADPH + ATP + H(+) [RHEA:46936]
  (S)-2-amino-6-oxohexanoate + NADP(+) + H2O = L-2-aminoadipate + NADPH + 2 H(+) [RHEA:12304]
  (S)-2-amino-6-oxohexanoate + NAD(+) + H2O = L-2-aminoadipate + NADH + 2 H(+) [RHEA:12308]
Step 3 of 3: saccharopine dehydrogenase (NAD(+), L-lysine-forming) (EC 1.5.1.7). Genes: L249_1766 (A0A367LNE6)
  L-saccharopine + NAD(+) + H2O = L-lysine + 2-oxoglutarate + NADH + H(+) [RHEA:12440]
